Lysine biosynthesis VI

Organism: Ipomoea triloba
Source: Plant Reactome R-ITR-1119419; GO: obsolete L-lysine biosynthetic process via diaminopimelate (GO:0009089)

Inferred computationally, by protein orthology, from the curated rice pathway; names of forms and residue numbers follow that pathway's proteins.

Part of: Amino acid biosynthesis

Steps (the source gives no order; links and order are inferred where one step's product is used by another):

1. aspartate kinase plastidic
Equation: L-Asp + ATP → 4-Phospho-L-aspartate + ADP
Takes place in: plastid stroma
Catalysed by: aspartate kinase, aspartate kinase activity (EC 2.7.2.4)
Where:
  L-Asp = L-aspartate(1-)
  4-Phospho-L-aspartate = 4-phospho-L-aspartic acid
  aspartate kinase = any of Homologues of aspartokinase (LOC_OS03G63330.1), Homologues of bifunctional aspartokinase/homoserine dehydrogenase (LOC_OS08G25390.1)
  Homologues of aspartokinase (LOC_OS03G63330.1) = any of itb05g00220, LOC116021681
  Homologues of bifunctional aspartokinase/homoserine dehydrogenase (LOC_OS08G25390.1) = any of LOC116032501, LOC116016430
Leads to: step 2

2. aspartate-semialdehyde dehydrogenase plastidic
Equation: 4-Phospho-L-aspartate + NADPH + H+ → L-Aspartate 4-semialdehyde + NADP+ + Pi
Takes place in: plastid stroma
Catalysed by: Homologues of semialdehyde dehydrogenase (LOC_OS03G55280.1), aspartate-semialdehyde dehydrogenase (NADP+) activity (EC 1.2.1.11)
Where:
  L-Aspartate 4-semialdehyde = L-aspartic 4-semialdehyde
  Homologues of semialdehyde dehydrogenase (LOC_OS03G55280.1) = any of LOC116025926, LOC115998041
Follows, from another pathway: aspartate kinase (in Homoserine biosynthesis)
Leads to: step 3

3. dihydrodipicolinate synthase plastidic
Equation: L-Aspartate 4-semialdehyde + PYR → 2,3-Dihydrodipicolinate + 2 H2O
Takes place in: plastid stroma
Catalysed by: LOC116026161, amine-lyase activity (EC 4.3.3)
Where:
  PYR = pyruvate
  2,3-Dihydrodipicolinate = (S)-2,3-dihydrodipicolinic acid
Leads to: step 4

4. dihydrodipicolinate reductase plastidic
Equation: 2,3-Dihydrodipicolinate + H+ + NAD(P)H → L-2,3,4,5-Tetrahydrodipicolinate + NAD(P)+
Takes place in: plastid stroma
Catalysed by: dihydrodipicolinate reductase, 4-hydroxy-tetrahydrodipicolinate reductase activity (EC 1.17.1.8)
Where:
  NAD(P)H = any of NADH, NADPH
  L-2,3,4,5-Tetrahydrodipicolinate = (S)-2,3,4,5-tetrahydrodipicolinate(2-)
  NAD(P)+ = any of NAD+, NADP+
  dihydrodipicolinate reductase = any of Homologues of dihydrodipicolinate reductase (LOC_OS02G24020.1), LOC116014435
  Homologues of dihydrodipicolinate reductase (LOC_OS02G24020.1) = any of LOC116022794, LOC116021746
Follows, from another pathway: dihydrodipicolinate synthase (in Lysine biosynthesis I)
Leads to: step 5

5. diaminopimelate aminotransferase plastidic
Equation: L-2,3,4,5-Tetrahydrodipicolinate + L-Glu + H2O → LL-2,6-Diaminopimelate + 2OG
Takes place in: plastid stroma
Catalysed by: diaminopimelate aminotransferase, transaminase activity (EC 2.6.1)
Where:
  L-Glu = L-glutamate(1-)
  LL-2,6-Diaminopimelate = LL-2,6-diaminopimelic acid
  2OG = 2-oxoglutarate(2-)
  diaminopimelate aminotransferase = any of LOC116029270, LOC116032051
Follows, from another pathway: dihydrodipicolinate reductase (in Lysine biosynthesis I)

6. diaminopimelate decarboxylase plastidic
Equation: H+ + meso-diaminopimelate → CO2 + L-Lys
Takes place in: plastid stroma
Catalysed by: LOC116033658, diaminopimelate decarboxylase activity (EC 4.1.1.20)
Where:
  meso-diaminopimelate = meso-2,6-diaminopimelic acid
  L-Lys = L-lysinium(1+)

Participating genes (13): LOC115998041, LOC116014435, LOC116016430, LOC116021681, LOC116021746, LOC116022794, LOC116025926, LOC116026161, LOC116029270, LOC116032051, LOC116032501, LOC116033658, itb05g00220